Organism: Digitaria exilis
Source: MapMan bin assignment (PLAZA 5.0)

Genes assigned to this bin (2):
- Dexi7B01G0020970
- Dexi7A01G0020230

MapMan bin: Lipid metabolism > glycerolipid biosynthesis > phosphatidylethanolamine > mitochondrial phosphatidylserine decarboxylation pathway > membrane juxtaposition-dependent route > MICOS complex > component Mic60
Identifier: 5.2.4.3.2.1.1
Parent bin: Lipid metabolism > glycerolipid biosynthesis > phosphatidylethanolamine > mitochondrial phosphatidylserine decarboxylation pathway > membrane juxtaposition-dependent route > MICOS complex
